Organism: Chromobacterium sinusclupearum. Proteins placed by automatic annotation (unreviewed entries).

Sub-pathway: CoA from (R)-pantothenate
Step 1 of 5: pantothenate kinase (EC 2.7.1.33). Genes: coaX (C2134_17815, A0A2K4MKV8)
  (R)-pantothenate + ATP = (R)-4'-phosphopantothenate + ADP + H(+) [RHEA:16373]
Step 3 of 5: phosphopantothenoylcysteine decarboxylase (EC 4.1.1.36); phosphopantothenate--cysteine ligase (CTP) (EC 6.3.2.5). Genes: coaBC (C2134_01470, A0A2K4MTL3)
  N-[(R)-4-phosphopantothenoyl]-L-cysteine + H(+) = (R)-4'-phosphopantetheine + CO2 [RHEA:16793]
  (R)-4'-phosphopantothenate + L-cysteine + CTP = N-[(R)-4-phosphopantothenoyl]-L-cysteine + CMP + diphosphate + H(+) [RHEA:19397]
Step 4 of 5: pantetheine-phosphate adenylyltransferase (EC 2.7.7.3). Genes: coaD (C2134_05240, A0A2K4MR90)
  (R)-4'-phosphopantetheine + ATP + H(+) = 3'-dephospho-CoA + diphosphate [RHEA:19801]
Step 5 of 5: dephospho-CoA kinase (EC 2.7.1.24). Genes: coaE (C2134_00070, A0A2K4MUI5)
  3'-dephospho-CoA + ATP = ADP + CoA + H(+) [RHEA:18245]

Pathway: coenzyme A biosynthesis (cofactor biosynthesis) in Chromobacterium sinusclupearum.
